LPS lipid A biosynthesis in Caloramator proteoclasticus DSM 10124

Class: Bacterial outer membrane biogenesis. Proteins placed by automatic annotation (unreviewed entries).

Member: glucosamine-1-phosphate N-acetyltransferase (EC 2.3.1.157); UDP-N-acetylglucosamine diphosphorylase (EC 2.7.7.23). Genes: glmU (SAMN02746091_02639, A0A1M5C3F3)
  alpha-D-glucosamine 1-phosphate + acetyl-CoA = N-acetyl-alpha-D-glucosamine 1-phosphate + CoA + H(+) [RHEA:13725]
  N-acetyl-alpha-D-glucosamine 1-phosphate + UTP + H(+) = UDP-N-acetyl-alpha-D-glucosamine + diphosphate [RHEA:13509]
